D-ribose degradation in Corynebacterium auriscanis

Class: Carbohydrate metabolism. Proteins placed by automatic annotation (unreviewed entries).

Sub-pathway: D-ribose 5-phosphate from beta-D-ribopyranose
Step 2 of 2: ribokinase (EC 2.7.1.15). Genes: rbsK (MA47_08845, A0A0A2DKG9)
  D-ribose + ATP = D-ribose 5-phosphate + ADP + H(+) [RHEA:13697]
